CTP biosynthesis via de novo pathway in Coleophoma cylindrospora

Class: Pyrimidine metabolism. Proteins placed by automatic annotation (unreviewed entries).

Sub-pathway: CTP from UDP
Step 2 of 2: CTP synthase (glutamine hydrolyzing) (EC 6.3.4.2). Genes: BP6252_12730 (A0A3D8QCR6), BP6252_07314 (A0A3D8RH98)
  UTP + L-glutamine + ATP + H2O = CTP + L-glutamate + ADP + phosphate + 2 H(+) [RHEA:26426]
